Lipoprotein biosynthesis (signal peptide cleavage) in Hymenobacter daecheongensis DSM 21074

Class: Protein modification. Proteins placed by automatic annotation (unreviewed entries).

Other members. Genes: lspA (SAMN02745146_0933, A0A1M6BAW9)
